Protein homeostasis > protein storage
Glycine max, MapMan bin assignment (MapMan store resource 533)

Identifier: 19.5
Parent bin: Protein homeostasis
Child terms with annotated genes: Protein homeostasis > protein storage > seed storage protein activities (43); Protein homeostasis > protein storage > vegetative storage protein activities (18)

Protein homeostasis > protein storage > seed storage protein activities (43):
LOC100789420, glyma.10g246500, LOC100818796, LOC100813415, glyma.u033800, CG-3, CG-1, SBP2, CG-BETA-1, LOC100785788, LOC100779895, GY7, LOC102664846, LOC100815756, LOC100776288, glyma.03g024400, LOC100819702, LOC100793190, LOC100816293, LOC100795238, GY3, LOC100782055, glyma.u020300, LOC100799179, CG-BETA-2,
LOC100787186, GY2, LOC100803799, LOC100780895, LOC106794094, LOC100795038, LOC100784897, LOC547969, GY5, LOC547892, glyma.03g024300, glyma.03g024200, LOC100776259, GY4, LOC100819164, glyma.15g045300, LOC100782964, LOC100796357

Protein homeostasis > protein storage > vegetative storage protein activities (18):
B15-3-5 glyma.01g005700 glyma.u041700 HAD1 LOC100776063 LOC100777758 LOC100778379 LOC100781343 LOC100785781 LOC100788370 LOC100790842 LOC100795218 LOC100802126 LOC100811100 LOC102661443 LOC547669 LOC547820 VSPA
